A KEGG organism pathway
Organism: Permianibacter aggregans (Prokaryotes > Bacteria > other Gammaproteobacteria > Permianibacter)
Derived from the reference map by orthology, which does not show that the pathway is active here.

Reaction sequence 1 (genes listed for only part of it)
Step 1: Palmitoyl-CoA => trans-Hexadec-2-enoyl-CoA. Palmitoyl-CoA + FAD <=> trans-Hexadec-2-enoyl-CoA + FADH2 (R01279, EC 1.3.99.-). Catalysed by acyl-CoA dehydrogenase: E2H98_16415, E2H98_17885.
Step 2: trans-Hexadec-2-enoyl-CoA <=> (S)-3-Hydroxyhexadecanoyl-CoA. (S)-3-Hydroxyhexadecanoyl-CoA <=> trans-Hexadec-2-enoyl-CoA + H2O (R04738, EC 4.2.1.17). Catalysed by 3-hydroxyacyl-CoA dehydrogenase / enoyl-CoA hydratase / 3-hydroxybutyryl-CoA epimerase: fadJ (E2H98_16280); 3-hydroxyacyl-CoA dehydrogenase / enoyl-CoA hydratase / 3-hydroxybutyryl-CoA epimerase / enoyl-CoA isomerase: fadB (E2H98_11080).
Step 3: (S)-3-Hydroxyhexadecanoyl-CoA <=> 3-Oxopalmitoyl-CoA. (S)-3-Hydroxyhexadecanoyl-CoA + NAD+ <=> 3-Oxopalmitoyl-CoA + NADH + H+ (R04737, EC 1.1.1.35). Catalysed by 3-hydroxyacyl-CoA dehydrogenase / enoyl-CoA hydratase / 3-hydroxybutyryl-CoA epimerase: fadJ; 3-hydroxyacyl-CoA dehydrogenase / enoyl-CoA hydratase / 3-hydroxybutyryl-CoA epimerase / enoyl-CoA isomerase: fadB.
Step 4: 3-Oxopalmitoyl-CoA <=> Tetradecanoyl-CoA + Acetyl-CoA. Tetradecanoyl-CoA + Acetyl-CoA <=> CoA + 3-Oxopalmitoyl-CoA (R03991, EC 2.3.1.16). Catalysed by acetyl-CoA acyltransferase: fadA (E2H98_11085), fadI (E2H98_16275).
Step 5: Tetradecanoyl-CoA => trans-Tetradec-2-enoyl-CoA. Tetradecanoyl-CoA + FAD <=> trans-Tetradec-2-enoyl-CoA + FADH2 (R03990, EC 1.3.99.-). Catalysed by acyl-CoA dehydrogenase: E2H98_16415, E2H98_17885.
Step 6: trans-Tetradec-2-enoyl-CoA <=> (S)-3-Hydroxytetradecanoyl-CoA. (S)-3-Hydroxytetradecanoyl-CoA <=> trans-Tetradec-2-enoyl-CoA + H2O (R04740, EC 4.2.1.17). Catalysed by 3-hydroxyacyl-CoA dehydrogenase / enoyl-CoA hydratase / 3-hydroxybutyryl-CoA epimerase: fadJ; 3-hydroxyacyl-CoA dehydrogenase / enoyl-CoA hydratase / 3-hydroxybutyryl-CoA epimerase / enoyl-CoA isomerase: fadB.
Step 7: (S)-3-Hydroxytetradecanoyl-CoA <=> 3-Oxotetradecanoyl-CoA. (S)-3-Hydroxytetradecanoyl-CoA + NAD+ <=> 3-Oxotetradecanoyl-CoA + NADH (R04739, EC 1.1.1.35). Catalysed by 3-hydroxyacyl-CoA dehydrogenase / enoyl-CoA hydratase / 3-hydroxybutyryl-CoA epimerase: fadJ; 3-hydroxyacyl-CoA dehydrogenase / enoyl-CoA hydratase / 3-hydroxybutyryl-CoA epimerase / enoyl-CoA isomerase: fadB.
Step 8: 3-Oxotetradecanoyl-CoA <=> Lauroyl-CoA + Acetyl-CoA. Lauroyl-CoA + Acetyl-CoA <=> CoA + 3-Oxotetradecanoyl-CoA (R03858, EC 2.3.1.16). Catalysed by acetyl-CoA acyltransferase: fadA, fadI.
Step 9: Lauroyl-CoA => 2-trans-Dodecenoyl-CoA. Lauroyl-CoA + FAD <=> 2-trans-Dodecenoyl-CoA + FADH2 (R03857, EC 1.3.99.-). Catalysed by acyl-CoA dehydrogenase: E2H98_16415, E2H98_17885.
Step 10: 2-trans-Dodecenoyl-CoA <=> (S)-3-Hydroxydodecanoyl-CoA. (S)-3-Hydroxydodecanoyl-CoA <=> 2-trans-Dodecenoyl-CoA + H2O (R04170, EC 4.2.1.17). Catalysed by 3-hydroxyacyl-CoA dehydrogenase / enoyl-CoA hydratase / 3-hydroxybutyryl-CoA epimerase: fadJ; 3-hydroxyacyl-CoA dehydrogenase / enoyl-CoA hydratase / 3-hydroxybutyryl-CoA epimerase / enoyl-CoA isomerase: fadB.
Step 11: (S)-3-Hydroxydodecanoyl-CoA <=> 3-Oxododecanoyl-CoA. (S)-3-Hydroxydodecanoyl-CoA + NAD+ <=> 3-Oxododecanoyl-CoA + NADH + H+ (R04741, EC 1.1.1.35). Catalysed by 3-hydroxyacyl-CoA dehydrogenase / enoyl-CoA hydratase / 3-hydroxybutyryl-CoA epimerase: fadJ; 3-hydroxyacyl-CoA dehydrogenase / enoyl-CoA hydratase / 3-hydroxybutyryl-CoA epimerase / enoyl-CoA isomerase: fadB.
Step 12: 3-Oxododecanoyl-CoA <=> Decanoyl-CoA + Acetyl-CoA. Decanoyl-CoA + Acetyl-CoA <=> CoA + 3-Oxododecanoyl-CoA (R04742, EC 2.3.1.16). Catalysed by acetyl-CoA acyltransferase: fadA, fadI.
Step 13: Decanoyl-CoA => trans-Dec-2-enoyl-CoA. Decanoyl-CoA + FAD <=> trans-Dec-2-enoyl-CoA + FADH2 (R04754, EC 1.3.99.-). Catalysed by acyl-CoA dehydrogenase: E2H98_16415, E2H98_17885.
Step 14: trans-Dec-2-enoyl-CoA <=> (S)-Hydroxydecanoyl-CoA. (S)-Hydroxydecanoyl-CoA <=> trans-Dec-2-enoyl-CoA + H2O (R04744, EC 4.2.1.17). Catalysed by 3-hydroxyacyl-CoA dehydrogenase / enoyl-CoA hydratase / 3-hydroxybutyryl-CoA epimerase: fadJ; 3-hydroxyacyl-CoA dehydrogenase / enoyl-CoA hydratase / 3-hydroxybutyryl-CoA epimerase / enoyl-CoA isomerase: fadB.
Step 15: (S)-Hydroxydecanoyl-CoA <=> 3-Oxodecanoyl-CoA. Reaction R04743. No gene is listed for this step.
Step 16: 3-Oxodecanoyl-CoA <=> Octanoyl-CoA + Acetyl-CoA. Octanoyl-CoA + Acetyl-CoA <=> CoA + 3-Oxodecanoyl-CoA (R03778, EC 2.3.1.16). Catalysed by acetyl-CoA acyltransferase: fadA, fadI.
Step 17: Octanoyl-CoA => trans-Oct-2-enoyl-CoA. Octanoyl-CoA + FAD <=> trans-Oct-2-enoyl-CoA + FADH2 (R03777, EC 1.3.99.-). Catalysed by acyl-CoA dehydrogenase: E2H98_16415, E2H98_17885.
Step 18: trans-Oct-2-enoyl-CoA <=> (S)-3-Hydroxyoctanoyl-CoA. (S)-3-Hydroxyoctanoyl-CoA <=> trans-Oct-2-enoyl-CoA + H2O (R04746, EC 4.2.1.17). Catalysed by 3-hydroxyacyl-CoA dehydrogenase / enoyl-CoA hydratase / 3-hydroxybutyryl-CoA epimerase: fadJ; 3-hydroxyacyl-CoA dehydrogenase / enoyl-CoA hydratase / 3-hydroxybutyryl-CoA epimerase / enoyl-CoA isomerase: fadB.
Step 19: (S)-3-Hydroxyoctanoyl-CoA <=> 3-Oxooctanoyl-CoA. (S)-3-Hydroxyoctanoyl-CoA + NAD+ <=> 3-Oxooctanoyl-CoA + NADH + H+ (R04745, EC 1.1.1.35). Catalysed by 3-hydroxyacyl-CoA dehydrogenase / enoyl-CoA hydratase / 3-hydroxybutyryl-CoA epimerase: fadJ; 3-hydroxyacyl-CoA dehydrogenase / enoyl-CoA hydratase / 3-hydroxybutyryl-CoA epimerase / enoyl-CoA isomerase: fadB.
Step 20: 3-Oxooctanoyl-CoA <=> Hexanoyl-CoA + Acetyl-CoA. Hexanoyl-CoA + Acetyl-CoA <=> CoA + 3-Oxooctanoyl-CoA (R04747, EC 2.3.1.16). Catalysed by acetyl-CoA acyltransferase: fadA, fadI.
Step 21: Hexanoyl-CoA => trans-Hex-2-enoyl-CoA. Hexanoyl-CoA + FAD <=> trans-Hex-2-enoyl-CoA + FADH2 (R04751, EC 1.3.8.1, 1.3.99.-). Catalysed by butyryl-CoA dehydrogenase: E2H98_18815; acyl-CoA dehydrogenase: E2H98_16415, E2H98_17885.
Step 22: trans-Hex-2-enoyl-CoA <=> (S)-Hydroxyhexanoyl-CoA. (S)-Hydroxyhexanoyl-CoA <=> trans-Hex-2-enoyl-CoA + H2O (R04749, EC 4.2.1.17). Catalysed by 3-hydroxyacyl-CoA dehydrogenase / enoyl-CoA hydratase / 3-hydroxybutyryl-CoA epimerase: fadJ; 3-hydroxyacyl-CoA dehydrogenase / enoyl-CoA hydratase / 3-hydroxybutyryl-CoA epimerase / enoyl-CoA isomerase: fadB.
Step 23: (S)-Hydroxyhexanoyl-CoA <=> 3-Oxohexanoyl-CoA. (S)-Hydroxyhexanoyl-CoA + NAD+ <=> 3-Oxohexanoyl-CoA + NADH + H+ (R04748, EC 1.1.1.35). Catalysed by 3-hydroxyacyl-CoA dehydrogenase / enoyl-CoA hydratase / 3-hydroxybutyryl-CoA epimerase: fadJ; 3-hydroxyacyl-CoA dehydrogenase / enoyl-CoA hydratase / 3-hydroxybutyryl-CoA epimerase / enoyl-CoA isomerase: fadB.
Step 24: 3-Oxohexanoyl-CoA <=> Butanoyl-CoA + Acetyl-CoA. Acetyl-CoA + Butanoyl-CoA <=> CoA + 3-Oxohexanoyl-CoA (R01177, EC 2.3.1.16, 2.3.1.9). Catalysed by acetyl-CoA C-acetyltransferase: E2H98_18820; acetyl-CoA acyltransferase: fadA, fadI.
Step 25: Butanoyl-CoA => Crotonoyl-CoA. Butanoyl-CoA + FAD <=> FADH2 + Crotonoyl-CoA (R01175, EC 1.3.8.1, 1.3.99.-). Catalysed by butyryl-CoA dehydrogenase: E2H98_18815; acyl-CoA dehydrogenase: E2H98_16415, E2H98_17885.
Step 26: Crotonoyl-CoA <=> (S)-3-Hydroxybutanoyl-CoA. (S)-3-Hydroxybutanoyl-CoA <=> Crotonoyl-CoA + H2O (R03026, EC 4.2.1.17). Catalysed by 3-hydroxyacyl-CoA dehydrogenase / enoyl-CoA hydratase / 3-hydroxybutyryl-CoA epimerase: fadJ; 3-hydroxyacyl-CoA dehydrogenase / enoyl-CoA hydratase / 3-hydroxybutyryl-CoA epimerase / enoyl-CoA isomerase: fadB.
Step 27: (S)-3-Hydroxybutanoyl-CoA <=> Acetoacetyl-CoA. (S)-3-Hydroxybutanoyl-CoA + NAD+ <=> Acetoacetyl-CoA + NADH + H+ (R01975, EC 1.1.1.35). Catalysed by 3-hydroxyacyl-CoA dehydrogenase / enoyl-CoA hydratase / 3-hydroxybutyryl-CoA epimerase: fadJ; 3-hydroxyacyl-CoA dehydrogenase / enoyl-CoA hydratase / 3-hydroxybutyryl-CoA epimerase / enoyl-CoA isomerase: fadB.
Step 28: Acetoacetyl-CoA <=> Acetyl-CoA. 2 Acetyl-CoA <=> CoA + Acetoacetyl-CoA (R00238, EC 2.3.1.16, 2.3.1.9). Catalysed by acetyl-CoA C-acetyltransferase: E2H98_18820; acetyl-CoA acyltransferase: fadA, fadI.

Further reactions
- Hexadecanoic acid <=> Palmitoyl-CoA. ATP + Hexadecanoic acid + CoA <=> AMP + Palmitoyl-CoA + Diphosphate (R01280, EC 6.2.1.3). Catalysed by long-chain-fatty-acid---CoA ligase: E2H98_01230, E2H98_02970.
- (S)-3-Hydroxybutanoyl-CoA <=> (R)-3-Hydroxybutanoyl-CoA (R03276, EC 5.1.2.3). Catalysed by 3-hydroxyacyl-CoA dehydrogenase / enoyl-CoA hydratase / 3-hydroxybutyryl-CoA epimerase: fadJ; 3-hydroxyacyl-CoA dehydrogenase / enoyl-CoA hydratase / 3-hydroxybutyryl-CoA epimerase / enoyl-CoA isomerase: fadB.
- Glutaryl-CoA => Crotonoyl-CoA. Glutaryl-CoA + FAD <=> FADH2 + Crotonoyl-CoA + CO2 (R02487, EC 1.3.8.6). Catalysed by glutaryl-CoA dehydrogenase: E2H98_18085.
- cis,cis-3,6-Dodecadienoyl-CoA <=> trans,cis-Lauro-2,6-dienoyl-CoA (R04756, EC 5.3.3.8). Catalysed by 3-hydroxyacyl-CoA dehydrogenase / enoyl-CoA hydratase / 3-hydroxybutyryl-CoA epimerase / enoyl-CoA isomerase: fadB.
- Primary alcohol <=> Aldehyde. Primary alcohol + NAD+ <=> Aldehyde + NADH + H+ (R00623, EC 1.1.1.1). Catalysed by S-(hydroxymethyl)glutathione dehydrogenase / alcohol dehydrogenase: E2H98_09025.
- Fatty acid => omega-Hydroxy fatty acid. Fatty acid + Oxygen + 2 Reduced rubredoxin + 2 H+ <=> omega-Hydroxy fatty acid + 2 Oxidized rubredoxin + H2O (R01347, EC 1.14.15.3). Catalysed by alkane 1-monooxygenase: E2H98_03590.
- Reduced rubredoxin + Alkane => Primary alcohol + Oxidized rubredoxin. Alkane + 2 Reduced rubredoxin + Oxygen + 2 H+ <=> 2 Oxidized rubredoxin + Primary alcohol + H2O (R02281, EC 1.14.15.3). Catalysed by alkane 1-monooxygenase: E2H98_03590.

Name of this pathway: Fatty acid degradation - Permianibacter aggregans
KEGG pathway pagr00071
Class: Metabolism > Lipid metabolism

Modules complete in this genome
- beta-Oxidation, acyl-CoA synthesis (M00086)
- beta-Oxidation (M00087)
